Metabolic network rhea_ARCFU of Archaeoglobus fulgidus (strain ATCC 49558 / DSM 4304 / JCM 9628 / NBRC 100126 / VC-16): one group of reactions.

- superoxide reductase: reduced [rubredoxin] + superoxide <=> oxidized [rubredoxin] + H2O2 [generic compartment 1]. Genes: AF_RS01760

Group: Oxidoreductases: acting on superoxide as acceptor (EC 1.15)
